Organism: Dubosiella newyorkensis. Proteins placed by automatic annotation (unreviewed entries).

Sub-pathway: iminoaspartate from L-aspartate (oxidase route)
Step 1 of 1: L-aspartate oxidase (EC 1.4.3.16). Genes: BO225_04780 (A0A1U7NN74)
  L-aspartate + O2 = iminosuccinate + H2O2 [RHEA:25876]

Sub-pathway: nicotinate D-ribonucleotide from nicotinate
Step 1 of 1: nicotinate phosphoribosyltransferase (EC 6.3.4.21). Genes: BO225_10340 (A0A1U7NKA5)
  5-phospho-alpha-D-ribose 1-diphosphate + nicotinate + ATP + H2O = nicotinate beta-D-ribonucleotide + ADP + phosphate + diphosphate [RHEA:36163]

Sub-pathway: nicotinate D-ribonucleotide from quinolinate
Step 1 of 1: nicotinate-nucleotide diphosphorylase (carboxylating) (EC 2.4.2.19). Genes: BO225_04785 (A0A1U7NN79)
  nicotinate beta-D-ribonucleotide + CO2 + diphosphate = quinolinate + 5-phospho-alpha-D-ribose 1-diphosphate + 2 H(+) [RHEA:12733]

Sub-pathway: deamido-NAD(+) from nicotinate D-ribonucleotide
Step 1 of 1: nicotinate-nucleotide adenylyltransferase (EC 2.7.7.18); bis(5'-nucleosyl)-tetraphosphatase (symmetrical) (EC 3.6.1.41). Genes: nadD (BO225_02935, A0A1U7NPF3)
  nicotinate beta-D-ribonucleotide + ATP + H(+) = deamido-NAD(+) + diphosphate [RHEA:22860]
  P(1),P(4)-bis(5'-adenosyl) tetraphosphate + H2O = 2 ADP + 2 H(+) [RHEA:24252]

Sub-pathway: NAD(+) from deamido-NAD(+) (L-Gln route)
Step 1 of 1: NAD(+) synthase (glutamine-hydrolyzing) (EC 6.3.5.1). Genes: nadE (BO225_09530, A0A1U7NKT4)
  deamido-NAD(+) + L-glutamine + ATP + H2O = L-glutamate + AMP + diphosphate + NAD(+) + H(+) [RHEA:24384]

Not placed at a step:
Other members. Genes: BO225_04795 (A0A1U7NN78)

Pathway: NAD(+) biosynthesis (cofactor biosynthesis) in Dubosiella newyorkensis.
